One subsystem of AGORA2 Weissella confusa LBAE C39 2, a genome-scale metabolic model of Weissella confusa LBAE C39 2, version 2.01: 9 reactions and 11 genes.

- D-Erythrose 4-phosphate + H2O + Phosphoenolpyruvate => 2-Dehydro-3-deoxy-D-arabino-heptonate 7-phosphate + phosphate in the cytosol. 3-deoxy-D-arabino-heptulosonate 7-phosphate synthetase (EC 4.1.2.15), encoded by unknown genes and g.24438.CDS.677. MetaNetX MNXR1486.
- 2-Dehydro-3-deoxy-D-arabino-heptonate 7-phosphate => 3-Dehydroquinate + phosphate in the cytosol. 3-dehydroquinate synthase (EC 4.2.3.4), encoded by g.24438.CDS.840. MetaNetX MNXR1594.
- 3-Dehydroquinate => 3-Dehydroshikimate + H2O in the cytosol. 3-dehydroquinate dehydratase, irreversible (EC 4.2.1.10), encoded by g.24438.CDS.477. MetaNetX MNXR55233.
- 3-Dehydroshikimate + H+ + NADPH <=> NADP+ + Shikimate in the cytosol. shikimate dehydrogenase (EC 1.1.1.25), encoded by g.24438.CDS.59. MetaNetX MNXR55917.
- ATP + Shikimate => ADP + H+ + Shikimate 5-phosphate in the cytosol. shikimate kinase (EC 2.7.1.71), encoded by 1127131.3.809_5.peg. MetaNetX MNXR4842.
- Phosphoenolpyruvate + Shikimate 5-phosphate <=> 5-O-(1-Carboxyvinyl)-3-phosphoshikimate + phosphate in the cytosol. 3-phosphoshikimate 1-carboxyvinyltransferase (EC 2.5.1.19), encoded by 1127131.3.558.peg or 1127131.3.810.peg. MetaNetX MNXR4464.
- 5-O-(1-Carboxyvinyl)-3-phosphoshikimate => chorismate + phosphate in the cytosol. chorismate synthase (EC 4.2.3.5), encoded by 1127131.3.554_9.peg or 1127131.3.811_9.peg. MetaNetX MNXR1160.
- L-Arogenate + Oxaloacetate <=> L-aspartate + Prephenate in the cytosol. L-arogenate:2-oxoglutarate aminotransferase (EC 2.6.1.57), encoded by 1127131.3.1187_21.peg or 1127131.3.840_21.peg. MetaNetX MNXR8691.
- 2-Oxoglutarate + L-phenylalanine <=> L-glutamate + keto-phenylpyruvate in the cytosol. Phenylalanine Transaminase (EC 2.6.1.1, 2.6.1.42, 2.6.1.5, 2.6.1.57, 2.6.1.58, 2.6.1.9), encoded by 1127131.3.1187_21.peg or 1127131.3.840_21.peg. Rhea 25155; KEGG R00694; MetaNetX MNXR102631.

Genes: 1127131.3.554_9.peg, 1127131.3.811_9.peg, g.24438.CDS.677, g.24438.CDS.840, g.24438.CDS.477, 1127131.3.1187_21.peg, 1127131.3.840_21.peg, 1127131.3.558.peg, 1127131.3.810.peg, g.24438.CDS.59, 1127131.3.809_5.peg

Subsystem: Phenylalanine metabolism